# Protein homeostasis > protein quality control > plastidial Hsp70 chaperone system > chaperone (cpHsc70)

Organism: Solanum tuberosum
Source: MapMan bin assignment (PLAZA 5.0)

Genes assigned to this bin (1):
- LOC102588246 (stromal 70 kDa heat shock-related protein, chloroplastic)

Identifier: 19.1.4.1
Parent bin: Protein homeostasis > protein quality control > plastidial Hsp70 chaperone system
